MapMan bin: Protein biosynthesis > ribosome biogenesis > small ribosomal subunit (SSU) > SSU processome > pre-40S ribosomal subunit nuclear assembly > assembly factor (UTP14)
Species: Carica papaya
Database: MapMan bin assignment (PLAZA 5.0)
Identifier: 17.1.3.2.1.11
Parent bin: Protein biosynthesis > ribosome biogenesis > small ribosomal subunit (SSU) > SSU processome > pre-40S ribosomal subunit nuclear assembly

Genes assigned to this bin (1):
- Cpa.g.sc229.11
